# Redox homeostasis > thiol-based redox regulation > thioredoxin activities > plastidial thioredoxin (CDSP32)

Organism: Populus trichocarpa
Source: MapMan bin assignment (PLAZA 5.0)

Genes assigned to this bin (2):
- LOC7485621 (thioredoxin-like protein CDSP32, chloroplastic)
- Potri.002G016401

Identifier: 10.4.3.10
Parent bin: Redox homeostasis > thiol-based redox regulation > thioredoxin activities
